# Phytohormone action > abscisic acid > transport > abscisic acid transporter (AIT)

Organism: Arabidopsis thaliana
Source: MapMan bin assignment (MapMan store resource 532)

Genes assigned to this bin (4):
- AT1G27040 (Major facilitator superfamily protein)
- AT3G25260 (Major facilitator superfamily protein)
- AT5G62730 (Major facilitator superfamily protein)
- NRT1:2 (nitrate transporter 1:2)

Identifier: 11.1.4.1
Parent bin: Phytohormone action > abscisic acid > transport
